# Protein biosynthesis > ribosome biogenesis > rRNA biosynthesis > ITS2 rRNA removal > polynucleotide kinase (GRC3)

Organism: Solanum lycopersicum
Source: MapMan bin assignment (MapMan store resource 539)

Genes assigned to this bin (1):
- LOC101262800 (polynucleotide 5'-hydroxyl-kinase NOL9)

Identifier: 17.1.1.9.2
Parent bin: Protein biosynthesis > ribosome biogenesis > rRNA biosynthesis > ITS2 rRNA removal
